Organism: Petunia axillaris
Source: MapMan bin assignment (PLAZA 5.0)

Genes assigned to this bin (2):
- Peaxi162Scf00038g02342
- Peaxi162Scf00207g01543

MapMan bin: Amino acid metabolism > biosynthesis > pyruvate family > alanine > alanine aminotransferase
Identifier: 4.1.3.1.1
Parent bin: Amino acid metabolism > biosynthesis > pyruvate family > alanine
